Fructose and mannose metabolism - Thioalkalivibrio nitratireducens
KEGG pathway tni00051
Organism: Thioalkalivibrio nitratireducens (Prokaryotes > Bacteria > other Gammaproteobacteria > Thioalkalivibrio)
Genes are placed on KEGG's reference pathway by orthology. The organism may not use every step.
Class: Metabolism > Carbohydrate metabolism

GDP-Man biosynthesis, Fru-6P => GDP-Man (module M01000, complete in this genome)
1. D-Fructose 6-phosphate <=> D-Mannose 6-phosphate. D-Mannose 6-phosphate <=> D-Fructose 6-phosphate (R00772, EC 5.3.1.8). Catalysed by mannose-1-phosphate guanylyltransferase / mannose-6-phosphate isomerase: xanB_[H] (TVNIR_0062).
2. D-Mannose 6-phosphate <=> D-Mannose 1-phosphate (R01818, EC 5.4.2.8). Catalysed by phosphomannomutase / phosphoglucomutase: xanA_[H] (TVNIR_0061).
3. D-Mannose 1-phosphate => GDP-mannose. GTP + D-Mannose 1-phosphate <=> Diphosphate + GDP-mannose (R00885, EC 2.7.7.13). Catalysed by mannose-1-phosphate guanylyltransferase / mannose-6-phosphate isomerase: xanB_[H].

GDP-L-Fuc biosynthesis, GDP-Man => GDP-L-Fuc (module M01016, complete in this genome)
1. GDP-mannose => GDP-4-dehydro-6-deoxy-D-mannose. GDP-mannose <=> GDP-4-dehydro-6-deoxy-D-mannose + H2O (R00888, EC 4.2.1.47). Catalysed by GDPmannose 4,6-dehydratase: gmd_[H] (TVNIR_0680).
2. GDP-4-dehydro-6-deoxy-D-mannose => GDP-L-fucose. GDP-L-fucose + NADP+ <=> GDP-4-dehydro-6-deoxy-D-mannose + NADPH + H+ (R05692, EC 1.1.1.271). Catalysed by GDP-L-fucose synthase: TVNIR_0634, TVNIR_0677.

Further reactions
- D-Fructose => D-Fructose 6-phosphate. ATP + D-Fructose <=> ADP + D-Fructose 6-phosphate (R00760, EC 2.7.1.4). Catalysed by fructokinase: scrK_[H] (TVNIR_3748).
- D-Fructose 6-phosphate => D-Fructose 1,6-bisphosphate. ATP + D-Fructose 6-phosphate <=> ADP + D-Fructose 1,6-bisphosphate (R00756, EC 2.7.1.11). Catalysed by ATP-dependent phosphofructokinase / diphosphate-dependent phosphofructokinase: pfp_[H] (TVNIR_3623), pfkA_[H] (TVNIR_3771).
- D-Fructose 1,6-bisphosphate => D-Fructose 6-phosphate. D-Fructose 1,6-bisphosphate + H2O <=> D-Fructose 6-phosphate + Orthophosphate (R00762, EC 3.1.3.11). Catalysed by fructose-1,6-bisphosphatase I: TVNIR_1507, fbp_[H] (TVNIR_3769).
- D-Fructose 6-phosphate <=> D-Fructose 1,6-bisphosphate. Diphosphate + D-Fructose 6-phosphate <=> Orthophosphate + D-Fructose 1,6-bisphosphate (R00764, EC 2.7.1.90). Catalysed by ATP-dependent phosphofructokinase / diphosphate-dependent phosphofructokinase: pfp_[H], pfkA_[H].
- D-Fructose 1,6-bisphosphate <=> D-Glyceraldehyde 3-phosphate. D-Fructose 1,6-bisphosphate <=> Glycerone phosphate + D-Glyceraldehyde 3-phosphate (R01068, EC 4.1.2.13). Catalysed by fructose-bisphosphate aldolase, class I: TVNIR_3070; fructose-bisphosphate aldolase, class II: fba_[H] (TVNIR_0344).
- D-Glyceraldehyde 3-phosphate <=> Glycerone phosphate (R01015, EC 5.3.1.1). Catalysed by triosephosphate isomerase (TIM): tpiA_[H] (TVNIR_3128).
- D-Fructose => D-Fructose 1-phosphate. ATP + D-Fructose <=> ADP + D-Fructose 1-phosphate (R00866, EC 2.7.1.3). Catalysed by ketohexokinase: ydjH_[C] (TVNIR_3462).
- D-Fructose 1-phosphate <=> Glycerone phosphate + D-Glyceraldehyde (R02568, EC 4.1.2.13). Catalysed by fructose-bisphosphate aldolase, class I: TVNIR_3070; fructose-bisphosphate aldolase, class II: fba_[H].
- D-Mannose => D-Mannose 6-phosphate. Protein N(pi)-phospho-L-histidine + D-Mannose <=> Protein histidine + D-Mannose 6-phosphate (R02630, EC 2.7.1.191). Catalysed by mannose PTS system EIIA component: manX_[C] (TVNIR_2647).
- L-Fuculose 1-phosphate => (S)-Lactaldehyde + Glycerone phosphate. L-Fuculose 1-phosphate <=> Glycerone phosphate + (S)-Lactaldehyde (R02262, EC 4.1.2.17). Catalysed by L-fuculose-phosphate aldolase: fucA_[H] (TVNIR_3575).

Modules complete in this genome
- GDP-L-Fuc biosynthesis, GDP-Man => GDP-L-Fuc (M01016)
- GDP-Man biosynthesis, Fru-6P => GDP-Man (M01000)
